Acylcarnitine 6-Methylnonanoylcarnitine (SMP0123579, PW125035)

Organism: Homo sapiens
Category: Metabolic

Description:
6-Methylnonanoylcarnitine is an acylcarnitine. The general role of acylcarnitines is to transport acyl-groups, organic acids and fatty acids, from the cytoplasm into the mitochondria so that they can be broken down to produce energy. As part of this process, 6-methylnonanoic acid is first transported into the cell via the long-chain fatty acid transport protein 1 (FATP1). Once inside the cell it undergoes a reaction to form an acyl-CoA derivative called 6-methylnonanoyl-CoA. This reaction is facilitated by the long-chain fatty-acid CoA ligase 1 protein, which adds a CoA moiety to appropriate acyl groups. Many acyl-CoA groups will then further react with other zwitterionic compounds such as carnitine (to form acylcarnitines) and amino acids (to form acyl amides). The carnitine needed to form acylcarnitines inside the cell is transported into the cell by the organic cation/carnitine transporter 2. In forming an acylcarnitine derivative, 6-methylnonanoyl-CoA reacts with L-carnitine to form 6-methylnonanoylcarnitine. This reaction is catalyzed by carnitine O-palmitoyltransferase. This enzyme resides in the mitochondrial outer membrane. While this reaction takes place, the 6-methylnonanoylcarnitine is moved into the mitochondrial intermembrane space. Following the reaction, the newly synthesized acylcarnitine is transported into the mitochondrial matrix by a mitochondrial carnitine/acylcarnitine carrier protein found in the mitochondrial inner membrane. Once in the matrix, 6-methylnonanoylcarnitine can react with the carnitine O-palmitoyltransferase 2 enzyme found in the mitochondrial inner membrane to once again form 6-methylnonanoyl-CoA and L-carnitine. 6-Methylnonanoyl-CoA then enters into the mitochondrial beta-oxidation pathway to form aceytl-CoA. Acetyl-CoA can go on to enter the TCA cycle, or it can react with L-carnitine to form L-acetylcarnitine in a reaction catalyzed by Carnitine O-acetyltransferase. This reaction can occur in both directions, and L-acetylcarnitine and CoA can react to form acetyl-CoA and L-carnitine in certain circumstances. Finally, acetyl-CoA in the cytosol can be catalyzed by acetyl-CoA carboxylase 1 to form malonyl-CoA, which inhibits the action of carnitine O-palmitoyltransferase 1, thereby preventing 6-methylnonanoylcarnitine from forming and thereby preventing it from being transported into the mitochondria.

Proteins:
Carnitine O-palmitoyltransferase 1, liver isoform (CPT1A, P50416); Long-chain fatty acid transport protein 1 (SLC27A1, Q6PCB7); Mitochondrial carnitine/acylcarnitine carrier protein (SLC25A20, O43772); Long-chain-fatty-acid--CoA ligase 1 (ACSL1, P33121); Acetyl-CoA carboxylase 1 (ACACA, Q13085); Malonyl-CoA decarboxylase, mitochondrial (MLYCD, O95822); Carnitine O-palmitoyltransferase 2, mitochondrial (CPT2, P23786); Carnitine O-acetyltransferase (CRAT, P43155); Transporter

Genes in the diagram:
SLC22A5

Compounds and other labels in the diagram:
Acetyl-CoA; Adenosine monophosphate; Adenosine triphosphate; Biotin; Carbon dioxide; Coenzyme A; Fatty Acids; L-Acetylcarnitine; L-Carnitine; Magnesium; Malonyl-CoA; Manganese; Pyrophosphate

Reactions among these elements:
1. Malonyl-CoA => Acetyl-CoA + Carbon dioxide; catalyst: Malonyl-CoA decarboxylase, mitochondrial (MLYCD)
2. Acetyl-CoA + L-Carnitine <=> L-Acetylcarnitine + Coenzyme A; catalyst: Carnitine O-acetyltransferase (CRAT)
3. L-Acetylcarnitine + L-Carnitine => Acetyl-CoA + Coenzyme A; catalyst: Carnitine O-acetyltransferase (CRAT)
4. Acetyl-CoA => Malonyl-CoA; catalyst: Acetyl-CoA carboxylase 1 (ACACA)

References:
PMID 1607358, PMID 8584017, PMID 14702039, PMID 12189492, PMID 7892212